# RNA polymerase - Orrella marina
KEGG pathway boz03020
Organism: Orrella marina (Prokaryotes > Bacteria > Betaproteobacteria > Orrella)
The steps and any description are KEGG's general ones. This genome's genes are matched to them by orthology.
Class: Genetic Information Processing > Transcription

Genes:
- rpoB (DBV39_14205): DNA-directed RNA polymerase subunit beta [K03043; EC 2.7.7.6]
- rpoC (DBV39_14200): DNA-directed RNA polymerase subunit beta' [K03046; EC 2.7.7.6]
- DBV39_14035: DNA-directed RNA polymerase subunit alpha [K03040; EC 2.7.7.6]
- DBV39_05680: DNA-directed RNA polymerase subunit omega [K03060; EC 2.7.7.6]
